Organism: Spongiactinospora rosea. Proteins placed by automatic annotation (unreviewed entries).

Sub-pathway: N-formimidoyl-L-glutamate from L-histidine
Step 1 of 3: histidine ammonia-lyase (EC 4.3.1.3). Genes: hutH (DP939_14490, A0A366LYZ2)
  L-histidine = trans-urocanate + NH4(+) [RHEA:21232]
Step 2 of 3: urocanate hydratase (EC 4.2.1.49). Genes: hutU (DP939_36620, A0A366LNC8)
  4-imidazolone-5-propanoate = trans-urocanate + H2O [RHEA:13101]
Step 3 of 3: imidazolonepropionase (EC 3.5.2.7). Genes: hutI (DP939_36655, A0A366LMI5)
  4-imidazolone-5-propanoate + H2O = N-formimidoyl-L-glutamate [RHEA:23660]

Not placed at a step:
Other members. Genes: DP939_31565 (A0A366LRC0)

Pathway: L-histidine degradation into L-glutamate (amino-acid degradation) in Spongiactinospora rosea.
